Sphingolipid metabolism - Grus americana (Whooping crane)
KEGG pathway game00600
Organism: Grus americana (Whooping crane) (Eukaryotes > Animals > Birds > other Neoaves)
Projected from a reference pathway through KEGG orthologs, so not all of it need apply to this organism.
Only part of this genome's gene assignments is listed here.
Class: Metabolism > Lipid metabolism

Sphingosine biosynthesis (module M00099, complete in this genome):
1. Palmitoyl-CoA => 3-Dehydrosphinganine. Palmitoyl-CoA + L-Serine <=> 3-Dehydrosphinganine + CoA + CO2 (R01281, EC 2.3.1.50). Catalysed by serine palmitoyltransferase: SPTLC1 (129199581), SPTLC3 (129205320), SPTLC2 (129207012).
2. 3-Dehydrosphinganine => Sphinganine. Sphinganine + NADP+ <=> 3-Dehydrosphinganine + NADPH + H+ (R02978, EC 1.1.1.102). Catalysed by 3-dehydrosphinganine reductase: KDSR (129202609).
3. Sphinganine => Dihydroceramide. Acyl-CoA + Sphinganine <=> CoA + Dihydroceramide (R06517, EC 2.3.1.291, 2.3.1.297, 2.3.1.298, 2.3.1.299). Catalysed by sphingoid base N-stearoyltransferase: CERS1 (129197387); sphingoid base N-palmitoyltransferase: CERS5 (129198028), CERS6 (129208316); very-long-chain ceramide synthase / ultra-long-chain ceramide synthase: CERS3 (129210680).
4. Dihydroceramide => N-Acylsphingosine. Dihydroceramide + 2 Ferrocytochrome b5 + Oxygen + 2 H+ <=> N-Acylsphingosine + 2 Ferricytochrome b5 + 2 H2O (R06519, EC 1.14.19.17). Catalysed by sphingolipid 4-desaturase/C4-monooxygenase: DEGS1 (129204175), DEGS2 (129207522).
5. N-Acylsphingosine => Sphingosine. N-Acylsphingosine + H2O <=> Fatty acid + Sphingosine (R01494, EC 3.5.1.23). Catalysed by alkaline ceramidase: ACER1 (129197271), ACER2 (129199244); acid ceramidase: ASAH1 (129205861); neutral ceramidase: 129208456.

Lactosylceramide biosynthesis (module M00066, complete in this genome):
1. N-Acylsphingosine => Glucosylceramide. UDP-glucose + N-Acylsphingosine <=> UDP + Glucosylceramide (R01497, EC 2.4.1.80). Catalysed by ceramide glucosyltransferase: UGCG (129199594).
2. Glucosylceramide => Lactosylceramide. Glucosylceramide + UDP-alpha-D-galactose <=> Lactosylceramide + UDP (R03354, EC 2.4.1.274). Catalysed by beta-1,4-galactosyltransferase 6: B4GALT6 (129202422); beta-1,4-galactosyltransferase 5: B4GALT5 (129214244).

Sphingosine degradation (module M00100, complete in this genome):
1. Sphingosine => Sphingosine 1-phosphate. Sphingosine + ATP <=> Sphingosine 1-phosphate + ADP (R01926, EC 2.7.1.91). Catalysed by sphingosine kinase: SPHK1 (129214527).
2. Sphingosine 1-phosphate => Ethanolamine phosphate. Sphingosine 1-phosphate <=> Ethanolamine phosphate + Hexadecenal (R06516, EC 4.1.2.27). Catalysed by sphinganine-1-phosphate aldolase: SGPL1 (129208439).

Sulfoglycolipids biosynthesis, ceramide/1-alkyl-2-acylglycerol => sulfatide/seminolipid (module M00067, complete in this genome):
1. N-Acylsphingosine => Galactosylceramide. UDP-alpha-D-galactose + N-Acylsphingosine <=> UDP + Galactosylceramide (R01500, EC 2.4.1.47). Catalysed by ceramide galactosyltransferase: UGT8 (129206381), 129208707.
2. Galactosylceramide => Sulfatide. 3'-Phosphoadenylyl sulfate + Galactosylceramide <=> Adenosine 3',5'-bisphosphate + Sulfatide (R04017, EC 2.8.2.11). Catalysed by galactosylceramide sulfotransferase: GAL3ST1 (129213735).
3. New starting compound: 1-Alkyl-2-acylglycerol => Galactosyl-1-alkyl-2-acylglycerol. 1-Alkyl-2-acylglycerol + UDP-alpha-D-galactose <=> Galactosyl-1-alkyl-2-acylglycerol + UDP (R10804, EC 2.4.1.47). Catalysed by ceramide galactosyltransferase: UGT8, 129208707.
4. Galactosyl-1-alkyl-2-acylglycerol => Seminolipid. 3'-Phosphoadenylyl sulfate + Galactosyl-1-alkyl-2-acylglycerol <=> Adenosine 3',5'-bisphosphate + Seminolipid (R10805, EC 2.8.2.11). Catalysed by galactosylceramide sulfotransferase: GAL3ST1.

Further reactions:
* Dihydroceramide => Sphinganine. Dihydroceramide + H2O <=> Fatty acid + Sphinganine (R06518, EC 3.5.1.23). Catalysed by dihydroceramidase: ACER3 (129207195); acid ceramidase: ASAH1; neutral ceramidase: 129208456.
* Sphinganine => Sphinganine 1-phosphate. ATP + Sphinganine <=> ADP + Sphinganine 1-phosphate (R02976, EC 2.7.1.91). Catalysed by sphingosine kinase: SPHK1.
* Sphinganine 1-phosphate => Ethanolamine phosphate. Sphinganine 1-phosphate <=> Ethanolamine phosphate + Hexadecanal (R02464, EC 4.1.2.27). Catalysed by sphinganine-1-phosphate aldolase: SGPL1.
* Sphinganine 1-phosphate => Sphinganine. Sphinganine 1-phosphate + H2O <=> Sphinganine + Orthophosphate (R06520, EC 3.1.3.4). Catalysed by phospholipid phosphatase: PLPP2 (129197351), PLPP1 (129199070), PLPP3 (129209494); sphingosine-1-phosphate phosphatase 1: SGPP1 (129207446); sphingosine-1-phosphate phosphotase 2: SGPP2 (129210186).
* Phytoceramide => Phytosphingosine. Phytoceramide + H2O <=> Fatty acid + Phytosphingosine (R06528, EC 3.5.1.23). Catalysed by acid ceramidase: ASAH1; neutral ceramidase: 129208456.
* N-Acylsphingosine => Ceramide 1-phosphate. ATP + N-Acylsphingosine <=> ADP + Ceramide 1-phosphate (R01495, EC 2.7.1.138). Catalysed by ceramide kinase: CERK (129215785).
* Ceramide 1-phosphate => N-Acylsphingosine. Ceramide 1-phosphate + H2O <=> N-Acylsphingosine + Orthophosphate (R06522, EC 3.1.3.4). Catalysed by phospholipid phosphatase: PLPP2, PLPP1, PLPP3; sphingosine-1-phosphate phosphatase 1: SGPP1; sphingosine-1-phosphate phosphotase 2: SGPP2.
* Galactosylceramide => N-Acylsphingosine. Galactosylceramide + H2O <=> D-Galactose + N-Acylsphingosine (R03617, EC 3.2.1.46). Catalysed by galactosylceramidase: GALC (129206660).
* Sphingomyelin => N-Acylsphingosine. Sphingomyelin + H2O <=> N-Acylsphingosine + Choline phosphate (R02541, EC 3.1.4.12). Catalysed by sphingomyelin phosphodiesterase: SMPD1 (129201921); sphingomyelin phosphodiesterase 2: SMPD2 (129196402); sphingomyelin phosphodiesterase 3: SMPD3 (129212218); sphingomyelin phosphodiesterase 4: SMPD4 (129213766); ectonucleotide pyrophosphatase/phosphodiesterase family member 7: ENPP7 (129214823).
* N-Acylsphingosine <=> Sphingomyelin. N-Acylsphingosine + Phosphatidylcholine <=> Sphingomyelin + 1,2-Diacyl-sn-glycerol (R08969, EC 2.7.8.27). Catalysed by sphingomyelin synthase / ceramide phosphoethanolamine synthase / phosphatidylethanolamine phospholipase C: SGMS2 (129206129), SGMS1 (129208455).
* N-Acylsphingosine => Ceramide phosphoethanolamine. Phosphatidylethanolamine + N-Acylsphingosine <=> Ceramide phosphoethanolamine + 1,2-Diacyl-sn-glycerol (R13541, EC 2.7.8.48). Catalysed by sphingomyelin synthase / ceramide phosphoethanolamine synthase / phosphatidylethanolamine phospholipase C: SGMS2, SGMS1; ceramide phosphoethanolamine synthase / phosphatidylethanolamine phospholipase C: SAMD8 (129208745).
* Digalactosylceramide => Galactosylceramide. Digalactosylceramide + H2O <=> Galactosylceramide + D-Galactose (R04019, EC 3.2.1.22). Catalysed by alpha-galactosidase: GLA (129211848).
* Sulfatide => Galactosylceramide. Sulfatide + H2O <=> Galactosylceramide + Sulfate (R04856, EC 3.1.6.8). Catalysed by arylsulfatase A: ARSA (129200281).
* Digalactosylceramide => Digalactosylceramide sulfate. 3'-Phosphoadenylyl sulfate + Digalactosylceramide <=> Adenosine 3',5'-bisphosphate + Digalactosylceramide sulfate (R05105, EC 2.8.2.11). Catalysed by galactosylceramide sulfotransferase: GAL3ST1.
* Sphingosine => N-Acylsphingosine. Acyl-CoA + Sphingosine <=> CoA + N-Acylsphingosine (R01496, EC 2.3.1.291, 2.3.1.297, 2.3.1.298, 2.3.1.299). Catalysed by sphingoid base N-stearoyltransferase: CERS1; sphingoid base N-palmitoyltransferase: CERS5, CERS6; very-long-chain ceramide synthase / ultra-long-chain ceramide synthase: CERS3.
* Sphingosine => Psychosine. UDP-alpha-D-galactose + Sphingosine <=> UDP + Psychosine (R01928, EC 2.4.1.47). Catalysed by ceramide galactosyltransferase: UGT8, 129208707.
* Psychosine => Sphingosine. Psychosine + H2O <=> D-Galactose + Sphingosine (R13179, EC 3.2.1.46). Catalysed by galactosylceramidase: GALC.
* Glucosylceramide => N-Acylsphingosine. Glucosylceramide + H2O <=> D-Glucose + N-Acylsphingosine (R01498, EC 3.2.1.45). Catalysed by glucosylceramidase: 129197642, GBA1 (129197814); non-lysosomal glucosylceramidase: GBA2 (129199747).
* Lactosylceramide => Glucosylceramide. Lactosylceramide + H2O <=> Glucosylceramide + D-Galactose (R03355, EC 3.2.1.23). Catalysed by beta-galactosidase: GLB1 (129202597).
* Lactosylceramide => Lactosylceramide sulfate. 3'-Phosphoadenylyl sulfate + Lactosylceramide <=> Adenosine 3',5'-bisphosphate + Lactosylceramide sulfate (R12960, EC 2.8.2.11). Catalysed by galactosylceramide sulfotransferase: GAL3ST1.
* Lactosylceramide sulfate => Lactosylceramide. Lactosylceramide sulfate + H2O <=> Lactosylceramide + Sulfate (R12961, EC 3.1.6.8). Catalysed by arylsulfatase A: ARSA.
* Sphingosine 1-phosphate => Sphingosine. Sphingosine 1-phosphate + H2O <=> Sphingosine + Orthophosphate (R06521, EC 3.1.3.4). Catalysed by phospholipid phosphatase: PLPP2, PLPP1, PLPP3; sphingosine-1-phosphate phosphatase 1: SGPP1; sphingosine-1-phosphate phosphotase 2: SGPP2.
* GM4 => Galactosylceramide. Galactosylceramide + N-Acetylneuraminate <=> GM4 + H2O (R04018, EC 3.2.1.18). Catalysed by sialidase-2/3/4: NEU4 (129209853), NEU2 (129210158).
* alpha-D-Galactosyl-(1->4)-beta-D-galactosyl-(1->4)-beta-D-glucosyl-(1<->1)-ceramide => Lactosylceramide. alpha-D-Galactosyl-(1->4)-beta-D-galactosyl-(1->4)-beta-D-glucosyl-(1<->1)-ceramide + H2O <=> D-Galactose + Lactosylceramide (R03618, EC 3.2.1.22). Catalysed by alpha-galactosidase: GLA.
* D-Galactosyl-N-acetyl-D-galactosaminyl-(N-acetylneuraminyl)-D-galactosyl-D-glucosylceramide => N-Acetyl-D-galactosaminyl-(N-acetylneuraminyl)-D-galactosyl-D-glucosylceramide. D-Galactosyl-N-acetyl-D-galactosaminyl-(N-acetylneuraminyl)-D-galactosyl-D-glucosylceramide + H2O <=> N-Acetyl-D-galactosaminyl-(N-acetylneuraminyl)-D-galactosyl-D-glucosylceramide + D-Galactose (R04633, EC 3.2.1.23). Catalysed by beta-galactosidase: GLB1.
* GM3 => Lactosylceramide. Lactosylceramide + N-Acetylneuraminate <=> GM3 + H2O (R03491, EC 3.2.1.18). Catalysed by sialidase-2/3/4: NEU4, NEU2.
* GA1 => GA2. GA1 + H2O <=> GA2 + D-Galactose (R05112, EC 3.2.1.23). Catalysed by beta-galactosidase: GLB1.
* D-Glucosylsphingosine => Sphingosine. D-Glucosylsphingosine + H2O <=> D-Glucose + Sphingosine (R13178, EC 3.2.1.45). Catalysed by glucosylceramidase: 129197642, GBA1; non-lysosomal glucosylceramidase: GBA2.

Other genes on the map:
* PSAP (129208929): saposin [K12382]
* GM2A (129212948): ganglioside GM2 activator [K12383]

Modules complete in this genome:
* Lactosylceramide biosynthesis (M00066)
* Sphingosine biosynthesis (M00099)
* Sphingosine degradation (M00100)
* Sulfoglycolipids biosynthesis, ceramide/1-alkyl-2-acylglycerol => sulfatide/seminolipid (M00067)
* Ceramide biosynthesis (M00094)
